EMBL GEMs Paracoccus halophilus JCM 14014: Cofactor and Prosthetic Group Biosynthesis
Organism: Paracoccus halophilus JCM 14014
123 reactions and 108 genes.
The model file names no subsystems; reactions are grouped by the subsystem or pathway that their identifiers have in BiGG, VMH, KEGG or MetaCyc, so a group may be only a fragment of its pathway.

- Chorismate + L-Glutamine → 4-amino-4-deoxychorismate + L-Glutamate in the cytosol. 4-amino-4-deoxychorismate synthase (EC 2.6.1.85), encoded by WP_036741902.1.
- 4-amino-4-deoxychorismate → 4-Aminobenzoate + H+ + Pyruvate in the cytosol. 4-aminobenzoate synthase (EC 4.1.3.38), encoded by WP_036740342.1 or WP_036741902.1.
- 4-Aminobenzoate + 6-hydroxymethyl-dihydropterin pyrophosphate → Dihydropteroate + Diphosphate in the cytosol. Dihydropteroate synthase (EC 2.5.1.15), encoded by WP_036737942.1.
- ATP + Dihydropteroate + L-Glutamate → ADP + 7,8-Dihydrofolate + H+ + Phosphate in the cytosol. Dihydrofolate synthase (EC 6.3.2.17), encoded by WP_036740411.1.
- 7,8-Dihydrofolate + H+ + Nicotinamide adenine dinucleotide phosphate - reduced ⇌ Nicotinamide adenine dinucleotide phosphate + 5,6,7,8-Tetrahydrofolate in the cytosol. Dihydrofolate reductase (EC 1.5.1.3), no gene assigned.
- ATP + L-Cysteine + L-Glutamate → ADP + Gamma-L-Glutamyl-L-cysteine + H+ + Phosphate in the cytosol. Gamma-glutamylcysteine synthetase (EC 6.3.2.2), no gene assigned.
- ATP + Gamma-L-Glutamyl-L-cysteine + Glycine → ADP + Reduced glutathione + H+ + Phosphate in the cytosol. Glutathione synthetase (EC 6.3.2.3), encoded by WP_036741421.1.
- Formaldehyde + Reduced glutathione ⇌ Hydroxymethylglutathione in the cytosol. Formaldehyde glutathione ligase (spontaneous) (EC 4.4.1.22), spontaneous (no gene).
- Hydroxymethylglutathione + Nicotinamide adenine dinucleotide ⇌ S-Formylglutathione + H+ + Nicotinamide adenine dinucleotide - reduced in the cytosol. Formaldehyde dehydrogenase (EC 1.1.1, 1.1.1.284), encoded by WP_081967649.1.
- S-Formylglutathione + H2O → Formate + Reduced glutathione + H+ in the cytosol. S-Formylglutathione hydralase (EC 3.1.2.12), encoded by WP_036740968.1.
- Oxidized glutathione + H+ + Nicotinamide adenine dinucleotide phosphate - reduced ⇌ 2 Reduced glutathione + Nicotinamide adenine dinucleotide phosphate in the cytosol. Glutathione oxidoreductase (EC 1.8.1.7), encoded by WP_036738318.1.
- ATP + L-Glutamate + TRNA (Glu) → AMP + L-Glutamyl-tRNA(Glu) + Diphosphate in the cytosol. Glutamyl-tRNA synthetase (EC 6.1.1.24), encoded by WP_036742116.1 or WP_036742256.1.
- L-Glutamyl-tRNA(Glu) + H+ + Nicotinamide adenine dinucleotide phosphate - reduced → L-Glutamate 1-semialdehyde + Nicotinamide adenine dinucleotide phosphate + TRNA (Glu) in the cytosol. Glutamyl-tRNA reductase (EC 1.2.1.70), no gene assigned.
- L-Glutamate 1-semialdehyde ⇌ 5-Amino-4-oxopentanoate in the cytosol. Glutamate-1-semialdehyde aminotransferase (EC 5.4.3.8), no gene assigned.
- 2 5-Amino-4-oxopentanoate → H+ + 2 H2O + Porphobilinogen in the cytosol. Porphobilinogen synthase (EC 4.2.1.24), encoded by WP_036742225.1.
- H2O + 4 Porphobilinogen → Hydroxymethylbilane + 4 Ammonium in the cytosol. Hydroxymethylbilane synthase (EC 4.3.1.8), encoded by WP_036740171.1.
- Hydroxymethylbilane → H2O + Uroporphyrinogen III in the cytosol. Uroporphyrinogen-III synthase (EC 4.2.1.75), encoded by WP_052081302.1.
- 2 S-Adenosyl-L-methionine + Uroporphyrinogen III → 2 S-Adenosyl-L-homocysteine + Dihydrosirohydrochlorin + H+ in the cytosol. Uroporphyrinogen methyltransferase (EC 2.1.1.107), encoded by WP_052081302.1 or WP_081967471.1.
- Dihydrosirohydrochlorin + Nicotinamide adenine dinucleotide → H+ + Nicotinamide adenine dinucleotide - reduced + Sirohydrochlorin in the cytosol. Sirohydrochlorin dehydrogenase (NAD) (EC 1.3.1.76), encoded by WP_052081302.1.
- Fe2+ + Sirohydrochlorin → 3 H+ + Siroheme in the cytosol. Sirohydrochlorin ferrochelatase (EC 4.99.1.4), encoded by WP_052081302.1.
- 4 H+ + Uroporphyrinogen III → 4 CO2 + Coproporphyrinogen III in the cytosol. Uroporphyrinogen decarboxylase (uroporphyrinogen III) (EC 4.1.1.37), encoded by WP_036740231.1.
- Coproporphyrinogen III + 2 H+ + O2 → 2 CO2 + 2 H2O + Protoporphyrinogen IX in the cytosol. Coproporphyrinogen oxidase (O2 required) (EC 1.3.3.3), encoded by WP_036740112.1 or WP_052081291.1.
- 1.5 O2 + Protoporphyrinogen IX → 3 H2O + Protoporphyrin in the cytosol. Protoporphyrinogen oxidase (aerobic) (EC 1.3.3.4), encoded by WP_036738889.1 or WP_036739309.1 or WP_036740018.1.
- Fe2+ + Protoporphyrin → 2 H+ + Protoheme in the cytosol. Ferrochelatase (EC 4.99.1.1), encoded by WP_036740872.1.
- Farnesyl diphosphate + H2O + Protoheme → Heme O + Diphosphate in the cytosol. Heme O synthase (EC 2.5.1.-), encoded by WP_036738335.1.
- 2 S-Adenosyl-L-methionine + Coproporphyrinogen III → 2 CO2 + 2 5'-Deoxyadenosine + 2 L-Methionine + Protoporphyrinogen IX in the cytosol. Oxygen Independent coproporphyrinogen-III oxidase (EC 1.3.99.22), encoded by WP_036740101.1 or WP_052081291.1.
- 5'-Deoxyadenosine + H2O → 5'-deoxyribose + Adenine in the cytosol. 5'-deoxyadenosine nuclosidase, encoded by WP_036739258.1.
- L-Glutamate + 2-Oxo-3-hydroxy-4-phosphobutanoate ⇌ 2-Oxoglutarate + O-Phospho-4-hydroxy-L-threonine in the cytosol. O-Phospho-4-hydroxy-L-threonine:2-oxoglutarate aminotransferase (EC 2.6.1.52), no gene assigned.
- H2O + O-Phospho-4-hydroxy-L-threonine → 4-Hydroxy-L-threonine + Phosphate in the cytosol. 4-Hydroxy-L-threonine synthase (EC 4.2.3.1), encoded by WP_036738326.1.
- 4-Hydroxy-L-threonine + ATP → ADP + H+ + O-Phospho-4-hydroxy-L-threonine in the cytosol. 4-Hydroxy-L-threonine kinase (EC 2.7.1), no gene assigned.
- 1-deoxy-D-xylulose 5-phosphate + Nicotinamide adenine dinucleotide + O-Phospho-4-hydroxy-L-threonine → CO2 + H+ + 2 H2O + Nicotinamide adenine dinucleotide - reduced + Pyridoxine 5'-phosphate + Phosphate in the cytosol. Pyridoxine 5'-phosphate synthase, encoded by WP_036739777.1 and WP_036742755.1.
- O2 + Pyridoxine 5'-phosphate → Hydrogen peroxide + Pyridoxal 5'-phosphate in the cytosol. Pyridoxine 5'-phosphate oxidase (EC 1.4.3.5), encoded by WP_036740069.1.
- D-Alanine + Pyridoxal 5'-phosphate → Pyridoxamine 5'-phosphate + Pyruvate in the cytosol. D-alanine transaminase, encoded by WP_036740694.1.
- H2O + Pyridoxamine 5'-phosphate → Phosphate + Pyridoxamine in the cytosol. Hypothetical enyme (EC 3.1.3.74), no gene assigned.
- ATP + Pyridoxamine → ADP + H+ + Pyridoxamine 5'-phosphate in the cytosol. Pyridoxamine kinase (EC 2.7.1.35), encoded by WP_036741897.1.
- H2O + O2 + Pyridoxamine 5'-phosphate → Hydrogen peroxide + Ammonium + Pyridoxal 5'-phosphate in the cytosol. Pyridoxamine 5'-phosphate oxidase (EC 1.4.3.5), encoded by WP_036740069.1.
- L-Alanine + Pyridoxal 5'-phosphate → Pyridoxamine 5'-phosphate + Pyruvate in the cytosol. Alanine transaminase, encoded by WP_036740694.1.
- 2-Demethylmenaquinol 8 + S-Adenosyl-L-methionine → S-Adenosyl-L-homocysteine + H+ + Menaquinol 8 in the cytosol. S-adenosylmethione:2-demthylmenaquinole methyltransferase (menaquinone 8) (EC 2.1.1.163), encoded by WP_036740293.1.
- L-Aspartate + H+ → Beta-Alanine + CO2 in the cytosol. Aspartate 1-decarboxylase (EC 4.1.1.15), encoded by WP_052081409.1.
- Beta-Alanine + ATP + (R)-Pantoate → AMP + H+ + (R)-Pantothenate + Diphosphate in the cytosol. Pantothenate synthase (EC 6.3.2.1), encoded by WP_036741015.1.
- ATP + (R)-Pantothenate → D-4'-Phosphopantothenate + ADP + H+ in the cytosol. Pantothenate kinase (EC 2.7.1.33), encoded by WP_036740627.1.
- D-4'-Phosphopantothenate + CTP + L-Cysteine → N-((R)-4-Phosphopantothenoyl)-L-cysteine + CMP + H+ + Diphosphate in the cytosol. Phosphopantothenate-cysteine ligase (EC 6.3.2.5), encoded by WP_036741919.1.
- N-((R)-4-Phosphopantothenoyl)-L-cysteine + H+ → CO2 + Pantetheine 4'-phosphate in the cytosol. Phosphopantothenoylcysteine decarboxylase (EC 4.1.1.36), encoded by WP_036741919.1.
- ATP + H+ + Pantetheine 4'-phosphate → Dephospho-CoA + Diphosphate in the cytosol. Pantetheine-phosphate adenylyltransferase (EC 2.7.7.3), encoded by WP_036741176.1.
- ATP + Dephospho-CoA → ADP + Coenzyme A + H+ in the cytosol. Dephospho-CoA kinase (EC 2.7.1.24), encoded by WP_036739296.1.
- L-Aspartate + Fumarate → H+ + Iminoaspartate + Succinate in the cytosol. L-aspartate oxidase (EC 1.5.99), encoded by WP_036741905.1.
- Dihydroxyacetone phosphate + Iminoaspartate → 2 H2O + Phosphate + Quinolinate in the cytosol. Quinolinate synthase (EC 2.5.1.72), encoded by WP_036741904.1.
- 2 H+ + 5-Phospho-alpha-D-ribose 1-diphosphate + Quinolinate → CO2 + Nicotinate D-ribonucleotide + Diphosphate in the cytosol. Nicotinate-nucleotide diphosphorylase (carboxylating) (EC 2.4.2.19), encoded by WP_036740078.1.
- GTP + H2O → Cyclic pyranopterin monophosphate + Diphosphate in the cytosol. Cyclic pyranopterin monophosphate synthase (EC 4.1.99.18), encoded by WP_036738993.1 and WP_036740670.1.
- Cyclic pyranopterin monophosphate + Cu2+ + 2 MoaD Protein with thiocarboxylate → 5 H+ + 2 MoaD Protein with carboxylate + Molybdopterin in the cytosol. Molybdopterin synthase, encoded by WP_036739156.1 and WP_036739337.1.
- ATP + H+ + MoaD Protein with carboxylate → MoaD Protein with bound AMP + Diphosphate in the cytosol. Molybdopterin synthase sulfurylase, encoded by WP_081967525.1.
- IscS with bound sulfur + MoaD Protein with bound AMP + Nicotinamide adenine dinucleotide - reduced → AMP + IscS sulfur acceptor protein + MoaD Protein with thiocarboxylate + Nicotinamide adenine dinucleotide in the cytosol. MoaD sulfuration (nadh, assumed), no gene assigned.
- L-Cysteine + IscS sulfur acceptor protein → L-Alanine + IscS with bound sulfur in the cytosol. ISC Cysteine desulfuration, encoded by WP_036741921.1.
- ATP + Dehydroglycine + 1-deoxy-D-xylulose 5-phosphate + H+ + IscS with bound sulfur + Nicotinamide adenine dinucleotide phosphate - reduced → 4-Methyl-5-(2-phosphoethyl)-thiazole + AMP + CO2 + 2 H2O + IscS sulfur acceptor protein + Nicotinamide adenine dinucleotide phosphate + Diphosphate in the cytosol. Thiazole phosphate synthesis, encoded by WP_036738463.1 and WP_036740954.1 and WP_036741921.1 and WP_081967525.1.
- 2-Methyl-4-amino-5-hydroxymethylpyrimidine diphosphate + 4-Methyl-5-(2-phosphoethyl)-thiazole + H+ → Diphosphate + Thiamin monophosphate in the cytosol. Thiamine-phosphate diphosphorylase (EC 2.5.1.3), encoded by WP_036738463.1 or WP_036740957.1.
- ATP + Thiamin monophosphate → ADP + Thiamine diphosphate in the cytosol. Thiamine-phosphate kinase (EC 2.7.4.16), no gene assigned.
- H2O + Thiamine diphosphate → H+ + Phosphate + Thiamin monophosphate in the cytosol. Thiamin pyrophosphatase (EC 3.6.1.15), encoded by WP_036741649.1.
- ATP + H+ + Molybdopterin → Adenylated molybdopterin + Diphosphate in the cytosol. Molybdopterin adenylyltransferase (EC 2.7.7.75), encoded by WP_036740740.1.
- Molybdenum cofactor + Adenylated molybdopterin → AMP + Bis-molybdenum cofactor + Cu2+ in the cytosol. Bis-molybdenum cofactor synthase, encoded by WP_036738992.1.
- Bis-molybdenum cofactor + GTP + H+ → Bis-molybdopterin mono-guanine dinucleotide + Diphosphate in the cytosol. Bis-molybdopterin guanine dinucleotide synthase (single GDP), encoded by WP_036740967.1.
- Bis-molybdopterin mono-guanine dinucleotide + GTP + H+ → Bis-molybdopterin guanine dinucleotide + Diphosphate in the cytosol. Bis-molybdopterin guanine dinucleotide synthase, encoded by WP_036740967.1.
- 2 H+ + Molybdate + Adenylated molybdopterin → AMP + Cu2+ + H2O + Molybdenum cofactor in the cytosol. Molybdenum cofactor synthase, encoded by WP_036738992.1.
- D-Ribulose 5-phosphate → 3,4-dihydroxy-2-butanone 4-phosphate + Formate + H+ in the cytosol. 3,4-Dihydroxy-2-butanone-4-phosphate synthase (EC 4.1.99.12), encoded by WP_036738644.1 or WP_036739481.1.
- 4-(1-D-Ribitylamino)-5-aminouracil + 3,4-dihydroxy-2-butanone 4-phosphate → 6,7-Dimethyl-8-(1-D-ribityl)lumazine + 2 H2O + Phosphate in the cytosol. Riboflavin synthase (EC 2.5.1.78), no gene assigned.
- 2 6,7-Dimethyl-8-(1-D-ribityl)lumazine → 4-(1-D-Ribitylamino)-5-aminouracil + Riboflavin in the cytosol. Riboflavin synthase (EC 2.5.1.9), encoded by WP_036738643.1 or WP_036738645.1.
- ATP + Riboflavin → ADP + FMN + H+ in the cytosol. Riboflavin kinase (EC 2.7.1.26), encoded by WP_036737925.1 or WP_036741079.1.
- ATP + FMN + H+ → Flavin adenine dinucleotide oxidized + Diphosphate in the cytosol. FMN adenylyltransferase (EC 2.7.7.2), encoded by WP_036737925.1.
- FMN + H+ + Nicotinamide adenine dinucleotide - reduced → Reduced FMN + Nicotinamide adenine dinucleotide in the cytosol. FMN reductase (EC 1.5.1.42), encoded by WP_036740833.1 or WP_036740912.1 or WP_036743781.1.
- H+ + O-Succinylbenzoyl-CoA → 1,4-dihydroxy-2-napthoyl-CoA + H2O in the cytosol. 1,4-dihydroxy-2-napthoyl-CoA synthase, no gene assigned.
- 1,4-dihydroxy-2-napthoyl-CoA + H2O → Coenzyme A + 1,4-Dihydroxy-2-naphthoate + H+ in the cytosol. 1,4-dihydroxy-2-napthoyl-CoA thioesterase, encoded by WP_036737885.1.
- 1,4-Dihydroxy-2-naphthoate + All-trans-Octaprenyl diphosphate → 2-Demethylmenaquinone 8 + CO2 + H+ + Diphosphate in the cytosol. 1,4-dihydroxy-2-naphthoate octaprenyltransferase, no gene assigned.
- 2-Demethylmenaquinone 8 + S-Adenosyl-L-methionine → S-Adenosyl-L-homocysteine + H+ + Menaquinone 8 in the cytosol. S-adenosylmethione:2-demethylmenaquinone methyltransferase, encoded by WP_036739615.1 or WP_036740293.1 or WP_036743283.1.
- ATP + 1-deoxy-D-xylulose → ADP + 1-deoxy-D-xylulose 5-phosphate + H+ in the cytosol. 1-Deoxy-D-xylulose kinase (EC 2.7.1), encoded by WP_036738973.1.
- 1-deoxy-D-xylulose 5-phosphate + H+ + Nicotinamide adenine dinucleotide phosphate - reduced → 2-C-methyl-D-erythritol 4-phosphate + Nicotinamide adenine dinucleotide phosphate in the cytosol. 1-deoxy-D-xylulose reductoisomerase (EC 1.1.1.267), encoded by WP_036738742.1.
- 2-C-methyl-D-erythritol 4-phosphate + CTP + H+ → 4-(cytidine 5'-diphospho)-2-C-methyl-D-erythritol + Diphosphate in the cytosol. 2-C-methyl-D-erythritol 4-phosphate cytidylyltransferase (EC 2.7.7.60), no gene assigned.
- 4-(cytidine 5'-diphospho)-2-C-methyl-D-erythritol + ATP → 2-phospho-4-(cytidine 5'-diphospho)-2-C-methyl-D-erythritol + ADP + H+ in the cytosol. 4-(cytidine 5'-diphospho)-2-C-methyl-D-erythritol kinase (EC 2.7.1.148), encoded by WP_036742754.1.
- 2-phospho-4-(cytidine 5'-diphospho)-2-C-methyl-D-erythritol → 2-C-methyl-D-erythritol 2,4-cyclodiphosphate + CMP in the cytosol. 2-C-methyl-D-erythritol 2,4-cyclodiphosphate synthase (EC 4.6.1.12), encoded by WP_036738320.1.
- 2-C-methyl-D-erythritol 2,4-cyclodiphosphate + Nicotinamide adenine dinucleotide - reduced → 1-hydroxy-2-methyl-2-(E)-butenyl 4-diphosphate + H2O + Nicotinamide adenine dinucleotide in the cytosol. 2C-methyl-D-erythritol 2,4 cyclodiphosphate dehydratase, encoded by WP_036740191.1.
- H+ + 1-hydroxy-2-methyl-2-(E)-butenyl 4-diphosphate + Nicotinamide adenine dinucleotide - reduced → Dimethylallyl diphosphate + H2O + Nicotinamide adenine dinucleotide in the cytosol. 1-hydroxy-2-methyl-2-(E)-butenyl 4-diphosphate reductase (dmpp) (EC 1.17.1.2), encoded by WP_036739846.1 or WP_036740164.1.
- Dimethylallyl diphosphate + Isopentenyl diphosphate → Geranyl diphosphate + Diphosphate in the cytosol. Dimethylallyltranstransferase (EC 2.5.1.1), encoded by WP_036741613.1 or WP_036743646.1.
- Geranyl diphosphate + Isopentenyl diphosphate → Farnesyl diphosphate + Diphosphate in the cytosol. Geranyltranstransferase (EC 2.5.1.10), encoded by WP_036741613.1 or WP_036743646.1.
- Farnesyl diphosphate + 5 Isopentenyl diphosphate → All-trans-Octaprenyl diphosphate + 5 Diphosphate in the cytosol. Octaprenyl pyrophosphate synthase (EC 2.5.1.90), encoded by WP_036741613.1.
- Farnesyl diphosphate + 8 Isopentenyl diphosphate → 8 Diphosphate + Undecaprenyl diphosphate in the cytosol. Undecaprenyl diphosphate synthase (EC 2.5.1, 2.5.1.31, 2.5.1.), encoded by WP_036738743.1.
- H+ + 1-hydroxy-2-methyl-2-(E)-butenyl 4-diphosphate + Nicotinamide adenine dinucleotide - reduced → H2O + Isopentenyl diphosphate + Nicotinamide adenine dinucleotide in the cytosol. 1-hydroxy-2-methyl-2-(E)-butenyl 4-diphosphate reductase (ipdp) (EC 1.17.1.2), encoded by WP_036739846.1 or WP_036740164.1.
- ATP + L-Cysteine + 1-deoxy-D-xylulose 5-phosphate + L-Tyrosine → 4-Methyl-5-(2-phosphoethyl)-thiazole + L-Alanine + AMP + CO2 + H+ + H2O + Diphosphate + 4-Hydroxy-benzyl alcohol in the cytosol. Thiazole phosphate synthesis, encoded by WP_036740956.1.
- D-Erythrose 4-phosphate + H2O + Nicotinamide adenine dinucleotide ⇌ 4-Phospho-D-erythronate + 2 H+ + Nicotinamide adenine dinucleotide - reduced in the cytosol. Erythrose 4-phosphate dehydrogenase (EC 1.2.1.72), encoded by WP_036741151.1.
- 4-Phospho-D-erythronate + Nicotinamide adenine dinucleotide ⇌ H+ + Nicotinamide adenine dinucleotide - reduced + 2-Oxo-3-hydroxy-4-phosphobutanoate in the cytosol. Erythronate 4-phosphate (4per) dehydrogenase (EC 1.1.1.290), encoded by WP_036739616.1.
- ATP + GDP → AMP + H+ + Guanosine 3',5'-bis(diphosphate) in the cytosol. GDP diphosphokinase (EC 2.7.6.5), encoded by WP_036741295.1.
- H2O + Guanosine 3',5'-bis(diphosphate) → GDP + Diphosphate in the cytosol. Guanosine-3',5'-bis(diphosphate) 3'-diphosphatase (EC 3.1.7.2), encoded by WP_036741295.1.
- Reduced glutathione + H2O → Cys-Gly + L-Glutamate in the periplasm. Glutathione hydralase (periplasmic) (EC 3.4.19, 3.4.19.13), encoded by WP_052081212.1.
- GTP + H2O → 2-Amino-4-hydroxy-6-(erythro-1,2,3-trihydroxypropyl)dihydropteridine triphosphate + Formate + H+ in the cytosol. GTP cyclohydrolase I (EC 3.5.4.16), encoded by WP_036740478.1 or WP_036741218.1.
- 2-Amino-4-hydroxy-6-(erythro-1,2,3-trihydroxypropyl)dihydropteridine triphosphate + H2O → Dihydroneopterin monophosphate + H+ + Diphosphate in the cytosol. Dihydroneopterin triphosphate pyrophosphatase (EC 3.6.1.67), encoded by WP_036738310.1 or WP_036740106.1 or WP_036742487.1 or WP_036743355.1 or WP_036743452.1.
- Dihydroneopterin monophosphate + H2O → Dihydroneopterin + Phosphate in the cytosol. Dihydroneopterin monophosphate dephosphorylase (EC 3.6.1.-), encoded by WP_036740106.1 or WP_036741901.1 or WP_036742487.1 or WP_036743355.1 or WP_036743452.1.
- Dihydroneopterin ⇌ 6-hydroxymethyl dihydropterin + Glycolaldehyde in the cytosol. Dihydroneopterin aldolase reversible (EC 4.1.2.25), encoded by WP_036743435.1.
- 6-hydroxymethyl dihydropterin + ATP → 6-hydroxymethyl-dihydropterin pyrophosphate + AMP + H+ in the cytosol. 6-hydroxymethyl-dihydropterin pyrophosphokinase (EC 2.7.6.3), encoded by WP_052081448.1.
- GTP + 3 H2O → 2,5-Diamino-6-(ribosylamino)-4-(3H)-pyrimidinone 5'-phosphate + Formate + 2 H+ + Diphosphate in the cytosol. GTP cyclohydrolase II (25drapp) (EC 3.5.4.25), encoded by WP_036738644.1 or WP_036739481.1.
- 2,5-Diamino-6-(ribosylamino)-4-(3H)-pyrimidinone 5'-phosphate + H+ + H2O → 5-Amino-6-(5'-phosphoribosylamino)uracil + Ammonium in the cytosol. Diaminohydroxyphosphoribosylaminopryrimidine deaminase (25drapp) (EC 3.5.4.26), encoded by WP_036738815.1.
- 5-Amino-6-(5'-phosphoribosylamino)uracil + H+ + Nicotinamide adenine dinucleotide phosphate - reduced → 5-Amino-6-(5'-phosphoribitylamino)uracil + Nicotinamide adenine dinucleotide phosphate in the cytosol. 5-amino-6-(5-phosphoribosylamino)uracil reductase (EC 1.1.1.193), encoded by WP_036738815.1.
- 5-Amino-6-(5'-phosphoribitylamino)uracil + H2O → 4-(1-D-Ribitylamino)-5-aminouracil + Phosphate in the cytosol. Pyrimidine phosphatase (EC 3.1.3.-), no gene assigned.
- ATP + GTP → AMP + Guanosine 3'-diphosphate 5'-triphosphate + H+ in the cytosol. GTP diphosphokinase (EC 2.7.6.5), encoded by WP_036741295.1.
- Guanosine 3'-diphosphate 5'-triphosphate + H2O → GTP + Diphosphate in the cytosol. Guanosine 3'-diphosphate 5'-triphosphate 3'-diphosphatase (EC 3.1.7.2), encoded by WP_036741295.1.
- 4-Amino-5-hydroxymethyl-2-methylpyrimidine + ATP → 4-Amino-2-methyl-5-phosphomethylpyrimidine + ADP + H+ in the cytosol. Hydroxymethylpyrimidine kinase (ATP) (EC 2.7.1.49), encoded by WP_036738463.1 or WP_036740952.1 or WP_036741897.1.
- 4-Amino-2-methyl-5-phosphomethylpyrimidine + ATP → 2-Methyl-4-amino-5-hydroxymethylpyrimidine diphosphate + ADP in the cytosol. Phosphomethylpyrimidine kinase (EC 2.7.4.7), encoded by WP_036738463.1 or WP_036740952.1.
- 2-Methyl-4-amino-5-hydroxymethylpyrimidine diphosphate + H2O → 4-Amino-2-methyl-5-phosphomethylpyrimidine + H+ + Phosphate in the cytosol. 2-Methyl-4-amino-5-hydroxymethylpyrimidine diphosphatase, encoded by WP_036741649.1.
- Chorismate ⇌ Isochorismate in the cytosol. Isochorismate synthase (EC 5.4.4.2), encoded by WP_036739483.1.
- H2O + Isochorismate → 2,3-Dihydro-2,3-dihydroxybenzoate + Pyruvate in the cytosol. Isochorismatase (EC 3.3.2.1), encoded by WP_036739484.1 or WP_036739486.1.
- 2,3-Dihydro-2,3-dihydroxybenzoate + Nicotinamide adenine dinucleotide ⇌ 2,3-Dihydroxybenzoate + H+ + Nicotinamide adenine dinucleotide - reduced in the cytosol. 2,3-dihydro-2,3-dihydroxybenzoate dehydrogenase (EC 1.3.1.28), encoded by WP_036738248.1 or WP_036739485.1.
- 2,3-Dihydroxybenzoate + ATP + H+ → (2,3-Dihydroxybenzoyl)adenylate + Diphosphate in the cytosol. 2,3-dihydroxybenzoate adenylate synthase (EC 2.7.7.58), encoded by WP_036739489.1.
- 3 (2,3-Dihydroxybenzoyl)adenylate + 3 L-seryl-AMP → 6 AMP + Enterochelin + 9 H+ in the cytosol. Enterochelin synthase, no gene assigned.
- 2,3-Dihydroxybenzoate + ATP → (2,3-Dihydroxybenzoyl)adenylate + Diphosphate in the cytosol. 2,3-dihydroxybenzoate adenylate synthase (EC 2.7.7.58), encoded by WP_036739489.1.
- 3-Methyl-2-oxobutanoate + H2O + 5,10-Methylenetetrahydrofolate → 2-Dehydropantoate + 5,6,7,8-Tetrahydrofolate in the cytosol. 3-methyl-2-oxobutanoate hydroxymethyltransferase (EC 2.1.2.11), encoded by WP_036741090.1.
- 2-Dehydropantoate + H+ + Nicotinamide adenine dinucleotide phosphate - reduced → Nicotinamide adenine dinucleotide phosphate + (R)-Pantoate in the cytosol. 2-dehydropantoate 2-reductase (EC 1.1.1.169), encoded by WP_036741435.1.
- H2O + Nicotinamide adenine dinucleotide → AMP + 2 H+ + NMN in the cytosol. NAD diphosphatase (EC 3.6.1.9), encoded by WP_081967443.1.
- ATP + H+ + NMN → Nicotinamide adenine dinucleotide + Diphosphate in the cytosol. Nicotinamide-nucleotide adenylyltransferase (EC 2.7.7.18), encoded by WP_074948040.1.
- ATP + Nicotinamide adenine dinucleotide → ADP + H+ + Nicotinamide adenine dinucleotide phosphate in the cytosol. NAD kinase (EC 2.7.1.23), encoded by WP_036740692.1.
- ATP + Deamino-NAD+ + Ammonium → AMP + H+ + Nicotinamide adenine dinucleotide + Diphosphate in the cytosol. NAD synthase (nh3) (EC 6.3.1.5), encoded by WP_036740732.1.
- H2O + Nicotinamide → Nicotinate + Ammonium in the cytosol. Nicotinamidase (EC 3.5.1.19), encoded by WP_036740837.1.
- ATP + H2O + Nicotinate + 5-Phospho-alpha-D-ribose 1-diphosphate → ADP + Nicotinate D-ribonucleotide + Phosphate + Diphosphate in the cytosol. Nicotinic acid mononucleotide pyrophosphorylase (EC 6.3.4.21), encoded by WP_081967514.1.
- ATP + Pyridoxal → ADP + H+ + Pyridoxal 5'-phosphate in the cytosol. Pyridoxal kinase (EC 2.7.1.35), encoded by WP_036741897.1.
- ATP + Pyridoxine → ADP + H+ + Pyridoxine 5'-phosphate in the cytosol. Pyridoxine kinase (EC 2.7.1.35), encoded by WP_036741897.1.
- ATP + N Ribosylnicotinamide C11H15N2O5 → ADP + H+ + NMN in the cytosol. Ribosylnicotinamide kinase (EC 2.7.1.22), encoded by WP_052081233.1.
- ATP + H+ + L-Serine ⇌ Diphosphate + L-seryl-AMP in the cytosol. (L-seryl)adenylate synthase, encoded by WP_036739221.1.
- S-Adenosyl-L-methionine + Nicotinamide adenine dinucleotide phosphate - reduced + L-Tyrosine → P-Cresol + 5'-Deoxyadenosine + Dehydroglycine + H+ + L-Methionine + Nicotinamide adenine dinucleotide phosphate in the cytosol. Tyrosine lyase (EC 4.1.99.19), encoded by WP_036740956.1.